Organism: Aristophania vespae. Proteins placed by automatic annotation (unreviewed entries).

Member: UDP-N-acetylglucosamine diphosphorylase (EC 2.7.7.23); glucosamine-1-phosphate N-acetyltransferase (EC 2.3.1.157). Genes: glmU (GT348_04220, A0A6P1NDJ4)
  N-acetyl-alpha-D-glucosamine 1-phosphate + UTP + H(+) = UDP-N-acetyl-alpha-D-glucosamine + diphosphate [RHEA:13509]
  alpha-D-glucosamine 1-phosphate + acetyl-CoA = N-acetyl-alpha-D-glucosamine 1-phosphate + CoA + H(+) [RHEA:13725]
Member: UDP-3-O-(3-hydroxymyristoyl)glucosamine N-acyltransferase (EC 2.3.1.191). Genes: lpxD (GT348_02790, A0A6P1NGK4)
  a UDP-3-O-[(3R)-3-hydroxyacyl]-alpha-D-glucosamine + a (3R)-hydroxyacyl-[ACP] = a UDP-2-N,3-O-bis[(3R)-3-hydroxyacyl]-alpha-D-glucosamine + holo-[ACP] + H(+) [RHEA:53836]

Pathway: LPS lipid A biosynthesis (bacterial outer membrane biogenesis) in Aristophania vespae.
